Organism: Acinetobacter rongchengensis. Proteins placed by automatic annotation (unreviewed entries).

Sub-pathway: phosphatidylethanolamine from CDP-diacylglycerol
Step 2 of 2: phosphatidylserine decarboxylase (EC 4.1.1.65). Genes: psd (D7V20_06620, A0A3A8EXP5)
  a 1,2-diacyl-sn-glycero-3-phospho-L-serine + H(+) = a 1,2-diacyl-sn-glycero-3-phosphoethanolamine + CO2 [RHEA:20828]

Pathway: phosphatidylethanolamine biosynthesis (phospholipid metabolism) in Acinetobacter rongchengensis.
